Sec pathway in Proteiniphilum saccharofermentans M36

Genome GCF_900095135.1 (Bacteroidota); 7 of 9 orthologous groups present.

- SecA, Preprotein translocase subunit SecA (COG0653): PSM36_RS09075 (WP_076930639.1, 1099 aa)
- SecE, Preprotein translocase subunit SecE (COG0690): PSM36_RS14375 (WP_019538911.1, 63 aa)
- SecG, Protein translocase subunit SecG (COG1314): PSM36_RS01760 (WP_076928523.1, 122 aa)
- SecY, Preprotein translocase subunit SecY (COG0201): PSM36_RS04135 (WP_076929104.1, 440 aa)
- Srp, Signal recognition particle GTPase Srp/Ffh (COG0541): PSM36_RS05035 (WP_076929384.1, 441 aa)
- FtsY, Signal recognition particle GTPase FtsY (COG0552): PSM36_RS03360 (WP_076928837.1, 317 aa)
- YidC, Membrane protein insertase Oxa1/YidC/SpoIIIJ (COG0706): PSM36_RS06660 (WP_076930024.1, 657 aa)
Not found in this genome: SecB (COG1952), Oxa1 (COG1422)
